# RNA processing > pre-mRNA splicing > spliceosome assembly and disassembly

Organism: Populus trichocarpa
Source: MapMan bin assignment (PLAZA 5.0)

RNA processing > pre-mRNA splicing > spliceosome assembly and disassembly > RNA helicase activities (12):
- LOC18105486 (pre-mRNA-splicing factor ATP-dependent RNA helicase DEAH1)
- LOC18105734 (DExH-box ATP-dependent RNA helicase DExH14)
- LOC7454552 (DExH-box ATP-dependent RNA helicase DExH12)
- LOC7462984 (DEAD-box ATP-dependent RNA helicase 15)
- LOC7463125 (DExH-box ATP-dependent RNA helicase DExH12)
- LOC7468631 (DEAD-box ATP-dependent RNA helicase 15)
- LOC7471740 (DEAD-box ATP-dependent RNA helicase 42)
- LOC7474827 (DEAD-box ATP-dependent RNA helicase 21)
- LOC7492959 (pre-mRNA-splicing factor ATP-dependent RNA helicase DEAH7)
- LOC7493486 (DEAD-box ATP-dependent RNA helicase 21)
- LOC7494729 (DEAD-box ATP-dependent RNA helicase 42)
- LOC7498215 (pre-mRNA-splicing factor ATP-dependent RNA helicase DEAH10)

RNA processing > pre-mRNA splicing > spliceosome assembly and disassembly > assembly factor (GEMIN2) (2):
- LOC18106971 (uncharacterized LOC18106971)
- LOC7486030 (uncharacterized LOC7486030)

RNA processing > pre-mRNA splicing > spliceosome assembly and disassembly > Intron-Lariat Spliceosome (ILS) complex (6):
LOC7455416 LOC18101260 LOC7493893 Potri.006G020400 LOC7479601 LOC7459203

Identifier: 16.2.7
Parent bin: RNA processing > pre-mRNA splicing
Child terms with annotated genes: RNA processing > pre-mRNA splicing > spliceosome assembly and disassembly > RNA helicase activities (12); RNA processing > pre-mRNA splicing > spliceosome assembly and disassembly > assembly factor (GEMIN2) (2); RNA processing > pre-mRNA splicing > spliceosome assembly and disassembly > Intron-Lariat Spliceosome (ILS) complex (6)
